A KEGG organism pathway
Organism: Halobacillus litoralis (Prokaryotes > Bacteria > Bacilli > Halobacillus)
Genes are placed on KEGG's reference pathway by orthology. The organism may not use every step.

Reaction sequence 1 (genes listed for only part of it):
Step 1: trans,trans-Farnesyl diphosphate => Presqualene diphosphate. 2 trans,trans-Farnesyl diphosphate <=> Diphosphate + Presqualene diphosphate (R00702, EC 2.5.1.96). Catalysed by 4,4'-diapophytoene synthase: HLI_02860.
Step 2: Presqualene diphosphate => 4,4'-Diapophytoene. Presqualene diphosphate <=> 4,4'-Diapophytoene + Diphosphate (R09793, EC 2.5.1.96). Catalysed by 4,4'-diapophytoene synthase: HLI_02860.
Step 3: 4,4'-Diapophytoene => 4,4'-Diaponeurosporene. 4,4'-Diapophytoene + 3 FAD <=> 4,4'-Diaponeurosporene + 3 FADH2 (R07653, EC 1.3.8.2). Catalysed by 4,4'-diapophytoene desaturase: HLI_02870.
Step 4: 4,4'-Diaponeurosporene => 4,4'-Diaponeurosporen-4-al. 4,4'-Diaponeurosporene + 2 Reduced acceptor + 2 Oxygen <=> 4,4'-Diaponeurosporen-4-al + 2 Acceptor + 3 H2O (R09727, EC 1.14.99.44). Catalysed by diapolycopene oxygenase: HLI_02855, HLI_09930.
Step 5: 4,4'-Diaponeurosporen-4-al => 4,4'-Diaponeurosporenic acid. 4,4'-Diaponeurosporen-4-al + Reduced acceptor + Oxygen <=> 4,4'-Diaponeurosporenic acid + Acceptor + H2O (R09728, EC 1.2.99.-). Catalysed by diapolycopene oxygenase: HLI_02855, HLI_09930.
Step 6: 4,4'-Diaponeurosporenic acid => Glucosyl-4,4'-diaponeurosporenoate. Reaction R07655. No gene is listed for this step.
Step 7: Glucosyl-4,4'-diaponeurosporenoate => Staphyloxanthin. Reaction R07656. No gene is listed for this step.

Further reactions:
15-cis-Phytoene => all-trans-Phytofluene. 15-cis-Phytoene + Acceptor <=> all-trans-Phytofluene + Reduced acceptor (R09692, EC 1.3.99.28, 1.3.99.29, 1.3.99.31). Catalysed by phytoene desaturase: HLI_02865.
all-trans-Phytofluene => all-trans-zeta-Carotene. all-trans-Phytofluene + Acceptor <=> all-trans-zeta-Carotene + Reduced acceptor (R04787, EC 1.3.99.28, 1.3.99.29, 1.3.99.31). Catalysed by phytoene desaturase: HLI_02865.
all-trans-zeta-Carotene => all-trans-Neurosporene. all-trans-zeta-Carotene + Reduced acceptor + Oxygen <=> all-trans-Neurosporene + 2 H2O + Acceptor (R04798, EC 1.3.99.26, 1.3.99.28, 1.3.99.31). Catalysed by phytoene desaturase: HLI_02865.
all-trans-Neurosporene => Lycopene. all-trans-Neurosporene + Reduced acceptor + Oxygen <=> Lycopene + Acceptor + 2 H2O (R04800, EC 1.3.99.26, 1.3.99.31). Catalysed by phytoene desaturase: HLI_02865.
4,4'-Diaponeurosporene => 4,4'-Diaponeurosporenic acid. 4,4'-Diaponeurosporene + 3 Reduced acceptor + 3 Oxygen <=> 4,4'-Diaponeurosporenic acid + 3 Acceptor + 4 H2O (R07654). Catalysed by diapolycopene oxygenase: HLI_02855, HLI_09930.
4,4'-Diaponeurosporene => 4,4'-Diapolycopene. 4,4'-Diaponeurosporene + FAD <=> 4,4'-Diapolycopene + FADH2 (R09746, EC 1.3.8.2). Catalysed by 4,4'-diapophytoene desaturase: HLI_02870.
4,4'-Diapolycopene => 4,4'-Diapolycopenedial. 4,4'-Diapolycopene + 4 Reduced acceptor + 4 Oxygen <=> 4,4'-Diapolycopenedial + 4 Acceptor + 6 H2O (R09671, EC 1.14.99.44). Catalysed by diapolycopene oxygenase: HLI_02855, HLI_09930.

This pathway is Carotenoid biosynthesis - Halobacillus litoralis.
KEGG pathway hli00906
Class: Metabolism > Metabolism of terpenoids and polyketides
